# Base excision repair - Paracoccus fistulariae
KEGG pathway pfis03410
Organism: Paracoccus fistulariae (Prokaryotes > Bacteria > Alphaproteobacteria > Paracoccus)
Genes are placed on KEGG's reference pathway by orthology. The organism may not use every step.
Only part of this genome's gene assignments is listed here.
Class: Genetic Information Processing > Replication and repair

Genes
  JHX87_14285: DNA-3-methyladenine glycosylase I [K01246; EC 3.2.2.20]
  ligA (JHX87_03300): DNA ligase (NAD+) [K01972; EC 6.5.1.2]
  polA (JHX87_09825): DNA polymerase I [K02335; EC 2.7.7.7]
  mutY (JHX87_13395): A/G-specific adenine glycosylase [K03575; EC 3.2.2.31]
  JHX87_00950: uracil-DNA glycosylase [K03648; EC 3.2.2.27]
  recJ (JHX87_09770): single-stranded-DNA-specific exonuclease [K07462; EC 3.1.-.-]
  mutM (JHX87_12520): formamidopyrimidine-DNA glycosylase [K10563; EC 3.2.2.23, 4.2.99.18]
  nth (JHX87_01350): endonuclease III [K10773; EC 3.2.2.-, 4.2.99.18]
  JHX87_10970: uracil-DNA glycosylase [K21929; EC 3.2.2.27]
